AGK: predicted functional interactions
Reactome functional interaction network. Organism: Homo sapiens.

AGK has a predicted functional interaction (classifier score) with TIMM10 (0.90), TIMM10B (0.90), TIMM22 (0.90), TIMM9 (0.90).